Organism: Rosa chinensis
Source: RchinensisCyc enzyme list, placed on PMN pathways by enzyme name (computationally predicted pathway/genome database)

Reactions in order:
1. thiamine + ATP => H+ + thiamine diphosphate + AMP (EC 2.7.6.2)
   enzyme: thiamine pyrophosphokinase, encoded by RcHm_v2.0_Chr6g0293711, RcHm_v2.0_Chr2g0091041

Genes (2): RcHm_v2.0_Chr6g0293711, RcHm_v2.0_Chr2g0091041

Pathway name: thiamine salvage III

Identifier: PWY-6898
Synonyms: thiamin salvage III
Pathway class: Thiamine Diphosphate Salvage
Evidence in the reference record: computational
